Protein lipoylation via endogenous pathway in Runella defluvii

Class: Protein modification. Proteins placed by automatic annotation (unreviewed entries).

Sub-pathway: protein N(6)-(lipoyl)lysine from octanoyl-[acyl-carrier-protein]
Step 1 of 2: lipoyl(octanoyl) transferase (EC 2.3.1.181). Genes: lipB (FHS57_004813, A0A7W6ESM3)
  octanoyl-[ACP] + L-lysyl-[protein] = N(6)-octanoyl-L-lysyl-[protein] + holo-[ACP] + H(+) [RHEA:17665]
Step 2 of 2: lipoyl synthase (EC 2.8.1.8). Genes: lipA (FHS57_002245, A0A7W5ZKC6)
  [[Fe-S] cluster scaffold protein carrying a second [4Fe-4S](2+) cluster] + N(6)-octanoyl-L-lysyl-[protein] + 2 oxidized [2Fe-2S]-[ferredoxin] + 2 S-adenosyl-L-methionine + 4 H(+) = [[Fe-S] cluster scaffold protein] + N(6)-[(R)-dihydrolipoyl]-L-lysyl-[protein] + 4 Fe(3+) + 2 hydrogen sulfide + 2 5'-deoxyadenosine + 2 L-methionine + 2 reduced [2Fe-2S]-[ferredoxin] [RHEA:16585]
